L-proline degradation into L-glutamate in Chryseobacterium populi

Class: Amino-acid degradation. Proteins placed by automatic annotation (unreviewed entries).

Sub-pathway: L-glutamate from L-proline
Step 2 of 2: L-glutamate gamma-semialdehyde dehydrogenase (EC 1.2.1.88). Genes: PMI13_01236 (J2K1N5)
  L-glutamate 5-semialdehyde + NAD(+) + H2O = L-glutamate + NADH + 2 H(+) [RHEA:30235]
